Riboflavin biosynthesis in Pedobacter westerhofensis

Class: Cofactor biosynthesis. Proteins placed by automatic annotation (unreviewed entries).

Sub-pathway: 2-hydroxy-3-oxobutyl phosphate from D-ribulose 5-phosphate
Step 1 of 1: 3,4-dihydroxy-2-butanone-4-phosphate synthase (EC 4.1.99.12). Genes: ribB (SAMN06265348_109181, A0A521EVD4), ribB (SAMN06265348_11728, A0A521FSU8)
  D-ribulose 5-phosphate = (2S)-2-hydroxy-3-oxobutyl phosphate + formate + H(+) [RHEA:18457]
Step 1 of 1: 3,4-dihydroxy-2-butanone-4-phosphate synthase (EC 4.1.99.12); GTP cyclohydrolase II (EC 3.5.4.25). Genes: ribBA (SAMN06265348_11693, A0A521FQS2)
  D-ribulose 5-phosphate = (2S)-2-hydroxy-3-oxobutyl phosphate + formate + H(+) [RHEA:18457]
  GTP + 4 H2O = 2,5-diamino-6-hydroxy-4-(5-phosphoribosylamino)-pyrimidine + formate + 2 phosphate + 3 H(+) [RHEA:23704]

Sub-pathway: 5-amino-6-(D-ribitylamino)uracil from GTP
Step 2 of 4: diaminohydroxyphosphoribosylaminopyrimidine deaminase (EC 3.5.4.26); 5-amino-6-(5-phosphoribosylamino)uracil reductase (EC 1.1.1.193). Genes: SAMN06265348_112196 (A0A521FJJ2)
  2,5-diamino-6-hydroxy-4-(5-phosphoribosylamino)-pyrimidine + H2O + H(+) = 5-amino-6-(5-phospho-D-ribosylamino)uracil + NH4(+) [RHEA:21868]
  5-amino-6-(5-phospho-D-ribitylamino)uracil + NADP(+) = 5-amino-6-(5-phospho-D-ribosylamino)uracil + NADPH + H(+) [RHEA:17845]

Sub-pathway: riboflavin from 2-hydroxy-3-oxobutyl phosphate and 5-amino-6-(D-ribitylamino)uracil
Step 1 of 2: 6,7-dimethyl-8-ribityllumazine synthase (EC 2.5.1.78). Genes: ribH (SAMN06265348_105307, A0A521DF65)
  (2S)-2-hydroxy-3-oxobutyl phosphate + 5-amino-6-(D-ribitylamino)uracil = 6,7-dimethyl-8-(1-D-ribityl)lumazine + phosphate + 2 H2O + H(+) [RHEA:26152]
